2219225.11 (emmamglass/ProbioticsAndWomensHealth): Phenylalanine, tyrosine and tryptophan biosynthesis
Organism: Pseudomonas asiatica
22 reactions and 45 genes.
The model file names no subsystems; reactions are grouped by the subsystem or pathway that their identifiers have in BiGG, VMH, KEGG or MetaCyc, so a group may be only a fragment of its pathway.
Gene identifiers with a prefix, such as sri:SELR_07540, appear to be sequence matches in KEGG and can belong to other species.

1. L-Arogenate hydro-lyase (decarboxylating) (rxn19253_c), EC 4.2.1.51, 4.2.1.91
   Pretyrosine + H+ → CO2 + L-Phenylalanine + H2O  (cytosol)
   Genes: sri:SELR_07540 or plul:FOB45_11445 or vsa:VSAL_I1534 or bfm:BP422_23775 or dih:G7047_16335 or rhz:RHPLAN_60260 or ddn:DND132_2219 or dho:Dia5BBH33_14200 or ror:RORB6_24320 or aoz:HUE56_11680 or ppt:PPS_1410 or bbay:A4V04_08065 or msm:MSMEG_3442 or lri:NCTC12151_00836

2. Shikimate 5-Dehydrogenase (rxn27110_c), EC 1.1.1.25, 1.1.1.282
   NADP + Shikimate ⇌ NADPH + 3-Dehydroshikimate + H+  (cytosol)
   Genes: ptp:RCA23_c30470 or ppuh:B479_11860 or puv:PUV_21100 or ppuh:B479_09845 or ppuh:B479_16100 or ppuh:B479_00700 or ppuh:B479_11180

3. 3-DEHYDROQUINATE-DEHYDRATASE-RXN (rxn30580_c), EC 4.2.1.10
   5-Dehydroquinate ⇌ H2O + 3-Dehydroshikimate  (cytosol)
   Genes: ppf:Pput_0599 or puv:PUV_21100 or ppt:PPS_1994

4. 3-Dehydroshikimate hydro-lyase (rxn01188_c), EC 4.2.1.118
   3-Dehydroshikimate → H2O + Protocatechuate  (cytosol)
   Genes: blr:BRLA_c008720

5. ATP:shikimate 3-phosphotransferase (rxn38710_c), EC 2.7.1.71
   ATP + Shikimate ⇌ 3-phosphoshikimate + ADP + H+  (cytosol)
   Genes: ppj:RK21_05438 or roo:G5S37_04910

6. 3-Phosphoshikimate 1-Carboxyvinyltransferase (rxn33166_c), EC 2.5.1.19
   Phosphoenolpyruvate + 3-phosphoshikimate → Phosphate + 5-O--1-Carboxyvinyl-3-phosphoshikimate  (cytosol)
   Genes: zal:AZF00_06545

7. Chorismate Synthase (rxn32460_c), EC 4.2.3.5
   5-O--1-Carboxyvinyl-3-phosphoshikimate → Phosphate + Chorismate  (cytosol)
   Genes: ppud:DW66_1757

8. ANS (rxn38043_c), EC 4.1.3.27
   Chorismate + L-Glutamine → Anthranilate + Pyruvate + L-Glutamate + H+  (cytosol)
   Genes: ppuh:B479_02580 or ppuh:B479_02565

9. ANPRT (rxn38274_c), EC 2.4.2.18
   Anthranilate + PRPP → PPi + H+ + N-5-phosphoribosyl-anthranilate  (cytosol)
   Genes: daa:AKL17_1428 or ppt:PPS_0417

10. Pra Isomerase (rxn28082_c), EC 5.3.1.24
   N-5-phosphoribosyl-anthranilate ⇌ 1-(2-carboxyphenylamino)-1-deoxyribulose 5-phosphate  (cytosol)
   Genes: ppt:PPS_1582

11. 1-(2-Carboxyphenylamino)-1-deoxy-D-ribulose-5-phosphate (rxn33706_c), EC 4.1.1.48
   H+ + 1-(2-carboxyphenylamino)-1-deoxyribulose 5-phosphate → H2O + CO2 + Indoleglycerol phosphate  (cytosol)
   Genes: ppuh:B479_02590

12. (1S,2R)-1-C-(Indol-3-Yl)Glycerol 3-Phosphate D-Glyceraldehyde-3-Phosphate-Lyase (rxn33281_c), EC 4.1.2.8, 4.2.1.20
   Indoleglycerol phosphate ⇌ indol + Glyceraldehyde3-phosphate  (cytosol)
   Genes: ppuh:B479_00745 or ppuh:B479_00740

13. L-Serine hydro-lyase (adding indoleglycerol-phosphate) (rxn30979_c), EC 4.2.1.122, 4.2.1.20
   L-Serine + indol → L-Tryptophan + H2O  (cytosol)
   Genes: ppuh:B479_00745 or ppuh:B479_00740

14. Chorismate Pyruvate-Lyase (Amino-Accepting; Anthranilate-Forming) (rxn32242_c), EC 4.1.3.27
   NH3 + Chorismate → H2O + Pyruvate + H+ + Anthranilate  (cytosol)
   Genes: ppuh:B479_02580 or ppuh:B479_02565

15. Chorismate Mutase (rxn33299_c), EC 5.4.99.5
   Chorismate → Prephenate  (cytosol)
   Genes: ppt:PPS_1410 or ppt:PPS_4894

16. Prephenate Dehydratase (rxn33346_c), EC 4.2.1.51, 4.2.1.91
   Prephenate + H+ → Phenylpyruvate + H2O + CO2  (cytosol)
   Genes: sri:SELR_07540 or plul:FOB45_11445 or vsa:VSAL_I1534 or bfm:BP422_23775 or dih:G7047_16335 or rhz:RHPLAN_60260 or ddn:DND132_2219 or dho:Dia5BBH33_14200 or ror:RORB6_24320 or aoz:HUE56_11680 or ppt:PPS_1410 or bbay:A4V04_08065 or msm:MSMEG_3442 or lri:NCTC12151_00836

17. Prephenate Dehydrogenase (rxn33078_c), EC 1.3.1.12
   NAD + Prephenate → p-hydroxyphenylpyruvate + NADH + CO2  (cytosol)
   Genes: abac:LuPra_03726

18. L-arogenate:2-oxoglutarate aminotransferase (rxn37694_c), EC 2.6.1.57, 2.6.1.78
   Oxaloacetate + Pretyrosine ⇌ L-Aspartate + Prephenate  (cytosol)
   Genes: ppuh:B479_15335 or ppuh:B479_07550

19. Dahpsyn-Rxn.N (rxn38069_c), EC 2.5.1.54, 4.1.2.15
   D-Erythrose4-phosphate + H2O + Phosphoenolpyruvate → DAHP + Phosphate  (cytosol)
   Genes: ppuh:B479_12760 or ppuh:B479_07265 or ppt:PPS_1906

20. 3-Dehydroquinate-Synthase-Rxn.D (rxn32559_c), EC 4.2.3.4
   DAHP → Phosphate + 5-Dehydroquinate  (cytosol)
   Genes: roo:G5S37_04910 or ppuh:B479_24860

21. Shikimate:Pyrroloquinoline-Quinone 3-Oxidoreductase (rxn01742_c), EC 1.1.5.8, 1.1.99.25
   Pyrroloquinoline-quinone + Shikimate → PQQH2 + 3-Dehydroshikimate  (cytosol)
   Genes: ppuh:B479_15240

22. Quinate:Pyrroloquinoline-Quinone 3-Oxidoreductase (rxn01364_c), EC 1.1.5.8, 1.1.99.25
   Quinate + Pyrroloquinoline-quinone → 5-Dehydroquinate + PQQH2  (cytosol)
   Genes: ppuh:B479_15240